Organism: Glycine max
Source: MapMan bin assignment (MapMan store resource 533)

Genes assigned to this bin (2):
- LOC100785331 (Brix domain-containing protein)
- LOC100791194 (ribosome production factor 1)

MapMan bin: Protein biosynthesis > ribosome biogenesis > large ribosomal subunit (LSU) > LSU processome > pre-60S ribosomal subunit nuclear assembly > assembly factor (RPF1)
Identifier: 17.1.2.2.1.4
Parent bin: Protein biosynthesis > ribosome biogenesis > large ribosomal subunit (LSU) > LSU processome > pre-60S ribosomal subunit nuclear assembly
